Target: Fbxo36
Organism: Mus musculus (translated from human by orthology)
Evidence: text mining, prediction, high-throughput screens or automatic expansion of pathway diagrams; not curated as such by hand
Identifier: Q9CQ24
Protein name: F-box only protein 36

Text-mined or predicted regulation:
1. Transcription factors without a cited paper, each regulates transcription of Fbxo36: Ctcf, Fos, Foxa1, Gata3, Sox2, Tfap2c [PAZAR, DoRothEA confidence D]; Nr2c2, Rfx2, Zbtb11 [ReMap, DoRothEA confidence D]